A KEGG organism pathway
Organism: Saccharolobus shibatae (Prokaryotes > Archaea > Thermoproteota > Saccharolobus)
Projected from a reference pathway through KEGG orthologs, so not all of it need apply to this organism.

Reaction sequence 1 (genes listed for only part of it):
1. Palmitoyl-CoA => trans-Hexadec-2-enoyl-CoA. Palmitoyl-CoA + FAD <=> trans-Hexadec-2-enoyl-CoA + FADH2 (R01279, EC 1.3.8.7). Catalysed by acyl-CoA dehydrogenase: J5U23_00346.
2. trans-Hexadec-2-enoyl-CoA <=> (S)-3-Hydroxyhexadecanoyl-CoA. (S)-3-Hydroxyhexadecanoyl-CoA <=> trans-Hexadec-2-enoyl-CoA + H2O (R04738, EC 4.2.1.17). Catalysed by enoyl-CoA hydratase: J5U23_00870.
3. (S)-3-Hydroxyhexadecanoyl-CoA <=> 3-Oxopalmitoyl-CoA. Reaction R04737. No gene is listed for this step.
4. 3-Oxopalmitoyl-CoA <=> Tetradecanoyl-CoA + Acetyl-CoA. Tetradecanoyl-CoA + Acetyl-CoA <=> CoA + 3-Oxopalmitoyl-CoA (R03991, EC 2.3.1.16). Catalysed by acetyl-CoA acyltransferase: J5U23_01282.
5. Tetradecanoyl-CoA => trans-Tetradec-2-enoyl-CoA. Tetradecanoyl-CoA + FAD <=> trans-Tetradec-2-enoyl-CoA + FADH2 (R03990, EC 1.3.8.7). Catalysed by acyl-CoA dehydrogenase: J5U23_00346.
6. trans-Tetradec-2-enoyl-CoA <=> (S)-3-Hydroxytetradecanoyl-CoA. (S)-3-Hydroxytetradecanoyl-CoA <=> trans-Tetradec-2-enoyl-CoA + H2O (R04740, EC 4.2.1.17). Catalysed by enoyl-CoA hydratase: J5U23_00870.
7. (S)-3-Hydroxytetradecanoyl-CoA <=> 3-Oxotetradecanoyl-CoA. Reaction R04739. No gene is listed for this step.
8. 3-Oxotetradecanoyl-CoA <=> Lauroyl-CoA + Acetyl-CoA. Lauroyl-CoA + Acetyl-CoA <=> CoA + 3-Oxotetradecanoyl-CoA (R03858, EC 2.3.1.16). Catalysed by acetyl-CoA acyltransferase: J5U23_01282.
9. Lauroyl-CoA => 2-trans-Dodecenoyl-CoA. Lauroyl-CoA + FAD <=> 2-trans-Dodecenoyl-CoA + FADH2 (R03857, EC 1.3.8.7). Catalysed by acyl-CoA dehydrogenase: J5U23_00346.
10. 2-trans-Dodecenoyl-CoA <=> (S)-3-Hydroxydodecanoyl-CoA. (S)-3-Hydroxydodecanoyl-CoA <=> 2-trans-Dodecenoyl-CoA + H2O (R04170, EC 4.2.1.17). Catalysed by enoyl-CoA hydratase: J5U23_00870.
11. (S)-3-Hydroxydodecanoyl-CoA <=> 3-Oxododecanoyl-CoA. Reaction R04741. No gene is listed for this step.
12. 3-Oxododecanoyl-CoA <=> Decanoyl-CoA + Acetyl-CoA. Decanoyl-CoA + Acetyl-CoA <=> CoA + 3-Oxododecanoyl-CoA (R04742, EC 2.3.1.16). Catalysed by acetyl-CoA acyltransferase: J5U23_01282.
13. Decanoyl-CoA => trans-Dec-2-enoyl-CoA. Decanoyl-CoA + FAD <=> trans-Dec-2-enoyl-CoA + FADH2 (R04754, EC 1.3.8.7). Catalysed by acyl-CoA dehydrogenase: J5U23_00346.
14. trans-Dec-2-enoyl-CoA <=> (S)-Hydroxydecanoyl-CoA. (S)-Hydroxydecanoyl-CoA <=> trans-Dec-2-enoyl-CoA + H2O (R04744, EC 4.2.1.17). Catalysed by enoyl-CoA hydratase: J5U23_00870.
15. (S)-Hydroxydecanoyl-CoA <=> 3-Oxodecanoyl-CoA. Reaction R04743. No gene is listed for this step.
16. 3-Oxodecanoyl-CoA <=> Octanoyl-CoA + Acetyl-CoA. Octanoyl-CoA + Acetyl-CoA <=> CoA + 3-Oxodecanoyl-CoA (R03778, EC 2.3.1.16). Catalysed by acetyl-CoA acyltransferase: J5U23_01282.
17. Octanoyl-CoA => trans-Oct-2-enoyl-CoA. Octanoyl-CoA + FAD <=> trans-Oct-2-enoyl-CoA + FADH2 (R03777, EC 1.3.8.7). Catalysed by acyl-CoA dehydrogenase: J5U23_00346.
18. trans-Oct-2-enoyl-CoA <=> (S)-3-Hydroxyoctanoyl-CoA. (S)-3-Hydroxyoctanoyl-CoA <=> trans-Oct-2-enoyl-CoA + H2O (R04746, EC 4.2.1.17). Catalysed by enoyl-CoA hydratase: J5U23_00870.
19. (S)-3-Hydroxyoctanoyl-CoA <=> 3-Oxooctanoyl-CoA. Reaction R04745. No gene is listed for this step.
20. 3-Oxooctanoyl-CoA <=> Hexanoyl-CoA + Acetyl-CoA. Hexanoyl-CoA + Acetyl-CoA <=> CoA + 3-Oxooctanoyl-CoA (R04747, EC 2.3.1.16). Catalysed by acetyl-CoA acyltransferase: J5U23_01282.
21. Hexanoyl-CoA => trans-Hex-2-enoyl-CoA. Hexanoyl-CoA + FAD <=> trans-Hex-2-enoyl-CoA + FADH2 (R04751, EC 1.3.8.1, 1.3.8.7). Catalysed by butyryl-CoA dehydrogenase: J5U23_00430; acyl-CoA dehydrogenase: J5U23_00346.
22. trans-Hex-2-enoyl-CoA <=> (S)-Hydroxyhexanoyl-CoA. (S)-Hydroxyhexanoyl-CoA <=> trans-Hex-2-enoyl-CoA + H2O (R04749, EC 4.2.1.17). Catalysed by enoyl-CoA hydratase: J5U23_00870.
23. (S)-Hydroxyhexanoyl-CoA <=> 3-Oxohexanoyl-CoA. Reaction R04748. No gene is listed for this step.
24. 3-Oxohexanoyl-CoA <=> Butanoyl-CoA + Acetyl-CoA. Acetyl-CoA + Butanoyl-CoA <=> CoA + 3-Oxohexanoyl-CoA (R01177, EC 2.3.1.16, 2.3.1.9). Catalysed by acetyl-CoA C-acetyltransferase: J5U23_00602, J5U23_00802, J5U23_00869, J5U23_01218, J5U23_02218, J5U23_02219, J5U23_02268, J5U23_02857; acetyl-CoA acyltransferase: J5U23_01282.
25. Butanoyl-CoA => Crotonoyl-CoA. Butanoyl-CoA + FAD <=> FADH2 + Crotonoyl-CoA (R01175, EC 1.3.8.1, 1.3.8.7). Catalysed by butyryl-CoA dehydrogenase: J5U23_00430; acyl-CoA dehydrogenase: J5U23_00346.
26. Crotonoyl-CoA <=> (S)-3-Hydroxybutanoyl-CoA. (S)-3-Hydroxybutanoyl-CoA <=> Crotonoyl-CoA + H2O (R03026, EC 4.2.1.17). Catalysed by enoyl-CoA hydratase: J5U23_00870.
27. (S)-3-Hydroxybutanoyl-CoA <=> Acetoacetyl-CoA. Reaction R01975. No gene is listed for this step.
28. Acetoacetyl-CoA <=> Acetyl-CoA. 2 Acetyl-CoA <=> CoA + Acetoacetyl-CoA (R00238, EC 2.3.1.16, 2.3.1.9). Catalysed by acetyl-CoA C-acetyltransferase: J5U23_00602, J5U23_00802, J5U23_00869, J5U23_01218, J5U23_02218, J5U23_02219, J5U23_02268, J5U23_02857; acetyl-CoA acyltransferase: J5U23_01282.

Further reactions:
Hexadecanoic acid <=> Palmitoyl-CoA. ATP + Hexadecanoic acid + CoA <=> AMP + Palmitoyl-CoA + Diphosphate (R01280, EC 6.2.1.3). Catalysed by long-chain-fatty-acid---CoA ligase: J5U23_00420, J5U23_02285, J5U23_03070.
Primary alcohol <=> Aldehyde. Primary alcohol + NAD+ <=> Aldehyde + NADH + H+ (R00623, EC 1.1.1.1). Catalysed by alcohol dehydrogenase: J5U23_02007; alcohol dehydrogenase, propanol-preferring: J5U23_01286, J5U23_01336, J5U23_02007.
Oxidized rubredoxin => Reduced rubredoxin. 2 Reduced rubredoxin + NAD+ + H+ <=> 2 Oxidized rubredoxin + NADH (R02000, EC 1.18.1.3). Catalysed by 3-phenylpropionate/trans-cinnamate dioxygenase ferredoxin reductase component: J5U23_02012, J5U23_02035.

This pathway is Fatty acid degradation - Saccharolobus shibatae.
KEGG pathway sshi00071
Class: Metabolism > Lipid metabolism

Modules complete in this genome:
beta-Oxidation, acyl-CoA synthesis (M00086)
